A KEGG organism pathway
Organism: Clostridium tyrobutyricum (Prokaryotes > Bacteria > Clostridia > Clostridium)
The steps and any description are KEGG's general ones. This genome's genes are matched to them by orthology.

Reactions
Acetyl-CoA <=> Acetoacetyl-CoA. 2 Acetyl-CoA <=> CoA + Acetoacetyl-CoA (R00238, EC 2.3.1.9). Catalysed by acetyl-CoA C-acetyltransferase: thl (CTK_C01450), CTK_C22290.
4-Aminobutanoate <=> Succinate semialdehyde. 4-Aminobutanoate + 2-Oxoglutarate <=> Succinate semialdehyde + L-Glutamate (R01648, EC 2.6.1.19). Catalysed by 4-aminobutyrate aminotransferase / (S)-3-amino-2-methylpropionate transaminase / 5-aminovalerate transaminase: CTK_C28250, gabT (CTK_C03240).
Acetone <=> Propan-2-ol. Acetone + NADPH + H+ <=> Propan-2-ol + NADP+ (R01550, EC 1.1.1.80). Catalysed by isopropanol dehydrogenase (NADP+): adhI (CTK_C28120).
Pyruvate => Acetyl-CoA. Acetyl-CoA + Formate <=> CoA + Pyruvate (R00212, EC 2.3.1.54). Catalysed by formate C-acetyltransferase: pflB (CTK_C22190).
Pyruvate => (S)-2-Acetolactate. (S)-2-Acetolactate + CO2 <=> 2 Pyruvate (R00226, EC 2.2.1.6). Catalysed by acetolactate synthase I/II/III large subunit: ilvB (CTK_C16460), ilvB (CTK_C16490); acetolactate synthase I/III small subunit: ilvH (CTK_C16450).
(S)-2-Acetolactate => (R)-Acetoin. (S)-2-Acetolactate <=> (R)-Acetoin + CO2 (R02948, EC 4.1.1.5). Catalysed by acetolactate decarboxylase: alsD (CTK_C06160).
(R)-Acetoin <=> (R,R)-Butane-2,3-diol. (R,R)-Butane-2,3-diol + NAD+ <=> (R)-Acetoin + NADH + H+ (R02946, EC 1.1.1.4). Catalysed by (R,R)-butanediol dehydrogenase / meso-butanediol dehydrogenase / diacetyl reductase: CTK_C16260.
Diacetyl => (R)-Acetoin. (R)-Acetoin + NAD+ <=> Diacetyl + NADH + H+ (R02855, EC 1.1.1.303). Catalysed by (R,R)-butanediol dehydrogenase / meso-butanediol dehydrogenase / diacetyl reductase: CTK_C16260.
Pyruvate => Acetyl-CoA. 2 Reduced ferredoxin + Acetyl-CoA + CO2 + 2 H+ <=> 2 Oxidized ferredoxin + Pyruvate + CoA (R01196, EC 1.2.7.1). Catalysed by pyruvate-ferredoxin/flavodoxin oxidoreductase: CTK_C25530, CTK_C21650.
Butanoyl-CoA => Crotonoyl-CoA. Butanoyl-CoA + FAD <=> FADH2 + Crotonoyl-CoA (R01175, EC 1.3.8.1). Catalysed by butyryl-CoA dehydrogenase: bcd4 (CTK_C28050), bcd1 (CTK_C26360), CTK_C06880.
Crotonoyl-CoA <=> (S)-3-Hydroxybutanoyl-CoA. (S)-3-Hydroxybutanoyl-CoA <=> Crotonoyl-CoA + H2O (R03026, EC 4.2.1.150). Catalysed by short-chain-enoyl-CoA hydratase: crt (CTK_C26370), crt2 (CTK_C28070).
(S)-3-Hydroxybutanoyl-CoA <=> Acetoacetyl-CoA. (S)-3-Hydroxybutanoyl-CoA + NADP+ <=> Acetoacetyl-CoA + NADPH + H+ (R01976, EC 1.1.1.157). Catalysed by 3-hydroxybutyryl-CoA dehydrogenase: hbd (CTK_C26330).
(R)-3-Hydroxybutanoyl-CoA <=> Crotonoyl-CoA. (R)-3-Hydroxybutanoyl-CoA <=> Crotonoyl-CoA + H2O (R03027, EC 4.2.1.55). Catalysed by 3-hydroxybutyryl-CoA dehydratase: CTK_C16670.
4-Hydroxybutanoic acid <=> Succinate semialdehyde. 4-Hydroxybutanoic acid + NAD+ <=> Succinate semialdehyde + NADH + H+ (R01644, EC 1.1.1.61). Catalysed by 4-hydroxybutyrate dehydrogenase: 4hbD (CTK_C07610).
Vinylacetyl-CoA <=> Crotonoyl-CoA (R03031, EC 5.3.3.3). Catalysed by 4-hydroxybutyryl-CoA dehydratase / vinylacetyl-CoA-Delta-isomerase: abfD (CTK_C07640).
Butanal <=> 1-Butanol. Butanal + NADH + H+ <=> 1-Butanol + NAD+ (R03544, EC 1.1.1.-). Catalysed by butanol dehydrogenase: CTK_C26000, CTK_C09220.
Butanal <=> 1-Butanol. Butanal + NADPH + H+ <=> 1-Butanol + NADP+ (R03545, EC 1.1.1.-). Catalysed by butanol dehydrogenase: CTK_C26000, CTK_C09220.
4-Hydroxybutanoic acid <=> 4-Hydroxybutyryl-CoA. 4-Hydroxybutanoic acid + Acetyl-CoA <=> 4-Hydroxybutyryl-CoA + Acetate (R05336, EC 2.8.3.-). Catalysed by 4-hydroxybutyrate CoA-transferase: cat2 (CTK_C07660), cat1 (CTK_C06520).
4-Hydroxybutyryl-CoA <=> Crotonoyl-CoA. 4-Hydroxybutyryl-CoA <=> Crotonoyl-CoA + H2O (R10782, EC 4.2.1.120). Catalysed by 4-hydroxybutyryl-CoA dehydratase / vinylacetyl-CoA-Delta-isomerase: abfD.
meso-2,3-Butanediol <=> (S)-Acetoin. meso-2,3-Butanediol + NAD+ <=> (S)-Acetoin + NADH + H+ (R10504, EC 1.1.1.-). Catalysed by (R,R)-butanediol dehydrogenase / meso-butanediol dehydrogenase / diacetyl reductase: CTK_C16260.

This pathway is Butanoate metabolism - Clostridium tyrobutyricum.
KEGG pathway ctyk00650
Class: Metabolism > Carbohydrate metabolism
